A KEGG organism pathway
Organism: Fusarium pseudograminearum (Eukaryotes > Fungi > Ascomycetes > Sordariomycetes)
Genes are placed on KEGG's reference pathway by orthology. The organism may not use every step.

Reactions:
- L-Glutamate => L-Glutamyl 5-phosphate. ATP + L-Glutamate <=> ADP + L-Glutamyl 5-phosphate (R00239, EC 2.7.2.11). Catalysed by glutamate 5-kinase: FPSE_04762.
- L-Glutamyl 5-phosphate => L-Glutamate 5-semialdehyde. L-Glutamate 5-semialdehyde + Orthophosphate + NADP+ <=> L-Glutamyl 5-phosphate + NADPH + H+ (R03313, EC 1.2.1.41). Catalysed by glutamate-5-semialdehyde dehydrogenase: FPSE_02613.

This pathway is Carbapenem biosynthesis - Fusarium pseudograminearum.
KEGG pathway fpu00332
Class: Metabolism > Biosynthesis of other secondary metabolites
